MapMan bin: Cellular respiration > oxidative phosphorylation > NADH dehydrogenase complex > non-core modules > alpha subcomplex > component NDUFA8
Species: Eucalyptus grandis
Database: MapMan bin assignment (PLAZA 5.0)
Identifier: 2.4.1.4.1.7
Parent bin: Cellular respiration > oxidative phosphorylation > NADH dehydrogenase complex > non-core modules > alpha subcomplex

Genes assigned to this bin (3):
- Eucgr.B01248
- LOC104425507 (NADH dehydrogenase [ubiquinone] 1 alpha subcomplex subunit 8-B)
- LOC104414954 (NADH dehydrogenase [ubiquinone] 1 alpha subcomplex subunit 8-B)
